EMBL GEMs Lutibacter agarilyticus DSM 29150: Valine, leucine and isoleucine degradation
Organism: Lutibacter agarilyticus DSM 29150
5 reactions and 3 genes.
The model file names no subsystems; reactions are grouped by the subsystem or pathway that their identifiers have in BiGG, VMH, KEGG or MetaCyc, so a group may be only a fragment of its pathway.

1. 3-hydroxyacyl-CoA dehydratase (3-hydroxyisobutyryl-CoA) (mitochondria), EC 4.2.1.17
   H2O + 2-Methylprop-2-enoyl-CoA → (S)-3-Hydroxyisobutyryl-CoA  (cytosol)

2. 2 Methylprop 2 enoyl CoA  2 Methylbut 2 enoyl CoA, EC 4.2.1.17
   H2O + Trans-2-Methylbut-2-enoyl-CoA ⇌ (S)-3-Hydroxy-2-methylbutyryl-CoA  (cytosol)
   Genes: WP_089379793.1

3. 3 hydroxyacyl CoA dehydrogenase  2 Methylacetoacetyl CoA, EC 1.1.1.35
   NAD+ + (S)-3-Hydroxy-2-methylbutyryl-CoA ⇌ H+ + NADH + 2-Methyl-3-acetoacetyl-CoA  (cytosol)
   Genes: WP_089381359.1

4. 2-Methylacetyl-CoA thiolase, EC 2.3.1.9
   CoA + 2-Methyl-3-acetoacetyl-CoA → Acetyl-CoA + Propanoyl-CoA  (cytosol)
   Genes: WP_089381360.1

5. 2-oxoisovalerate dehydrogenase (acylating; 3-methyl-2-oxopentanoate), EC 1.2.1.25
   (S)-3-Methyl-2-oxopentanoate + CoA + NAD+ → CO2 + NADH + 2-Methylbutanoyl-CoA  (cytosol)

Genes: WP_089379793.1, WP_089381359.1, WP_089381360.1